Organism: Carpinus fangiana
Source: MapMan bin assignment (PLAZA 5.0)

Genes assigned to this bin (1):
- Cfa011838

MapMan bin: Secondary metabolism > phenolics > p-coumaroyl-CoA biosynthesis > cinnamate 4-hydroxylase (C4H)
Identifier: 9.2.1.2
Parent bin: Secondary metabolism > phenolics > p-coumaroyl-CoA biosynthesis
